Organism: Calamus simplicifolius
Source: MapMan bin assignment (PLAZA 5.0)

Genes assigned to this bin (2):
- CALSI_Maker00047965
- CALSI_Maker00000970

MapMan bin: RNA processing > organelle machinery > RNA modification > C-to-U RNA editing > PPR-type RNA editing factor activities > RNA editing factor (SEL1/PDM1)
Identifier: 16.11.3.3.4.39
Parent bin: RNA processing > organelle machinery > RNA modification > C-to-U RNA editing > PPR-type RNA editing factor activities
